Formaldehyde assimilation via RuMP pathway in Priestia megaterium NBRC 15308 = ATCC 14581

Class: One-carbon metabolism. Proteins placed by automatic annotation (unreviewed entries).

Sub-pathway: D-fructose 6-phosphate from D-ribulose 5-phosphate and formaldehyde
Step 1 of 2: 3-hexulose-6-phosphate synthase (EC 4.1.2.43). Genes: hxlA (BG04_3186, A0A0B6A5I4), hxlA (BG04_3830, A0A0B6AD54), hxlA (BG04_4896, A0A0B6ALR0), hxlA (BG04_5930, A0A0B6AQ35), hxlA (BG04_5588, A0A0B6B0N8)
  D-ribulose 5-phosphate + formaldehyde = D-arabino-hex-3-ulose 6-phosphate [RHEA:25201]
